One subsystem of 16bestgem Pylaiella littoralis, a genome-scale metabolic model of Pylaiella littoralis: 9 reactions and 14 genes.

1. 3,4-Dihydroxy-2-butanone 4-phosphate synthase
   D-ribulose 5-phosphate -> H+ + formate + 1-deoxy-L-glycero-tetrulose 4-phosphate  (cytosol)
   Genes: (P_littoralis_Contig8_184_4) or (P_littoralis_Contig77_13_2) or (P_littoralis_Contig352_37_2) or (P_littoralis_Contig17_193_1)

2. 6,7-Dimethyl-8-(1-D-ribityl)lumazine:6,7-dimethyl-8-(1-D-ribityl)
   5-amino-6-(D-ribitylamino)uracil + 1-deoxy-L-glycero-tetrulose 4-phosphate -> H+ + 6,7-dimethyl-8-(1-D-ribityl)lumazine + phosphate + 2 H2O  (cytosol)
   Genes: P_littoralis_Contig263_34_3

3. 6,7-Dimethyl-8-(1-D-ribityl)lumazine:6,7-dimethyl-8-(1-D-ribityl)
   2 6,7-dimethyl-8-(1-D-ribityl)lumazine + H+ -> 5-amino-6-(D-ribitylamino)uracil + riboflavin  (cytosol)
   Genes: (P_littoralis_Contig263_34_3) or (P_littoralis_Contig526_34_4)

4. ATP:riboflavin 5'-phosphotransferase
   ATP + riboflavin -> FMN + ADP + H+  (cytosol)
   Genes: (P_littoralis_Contig40_12_2) or (P_littoralis_Contig1_111_1) or (P_littoralis_Contig418_59_5) or (P_littoralis_Contig40_12_2 and P_littoralis_Contig1_111_1)

5. ATP:FMN adenylyltransferase
   ATP + H+ + FMN <-> FAD + diphosphate  (cytosol)
   Genes: (P_littoralis_Contig10_51_1) or (P_littoralis_Contig40_12_2 and P_littoralis_Contig1_111_1) or (P_littoralis_Contig54_82_6) or (P_littoralis_Contig1_111_1) or (P_littoralis_Contig10_51_1 and P_littoralis_Contig54_82_6) or (P_littoralis_Contig40_12_2) or (P_littoralis_Contig418_59_5)

6. GTP 7,8-8,9-dihydrolase (pyrophosphate-forming)
   4 H2O + GTP -> 3 H+ + 2 phosphate + 2,5-diamino-6-(5-phospho-D-ribosylamino)pyrimidin-4(3H)-one + formate  (cytosol)
   Genes: (P_littoralis_Contig17_193_1) or (P_littoralis_Contig77_13_2) or (P_littoralis_Contig8_184_4) or (P_littoralis_Contig352_37_2) or (P_littoralis_Contig13_170_1)

7. 2,5-diamino-6-ribosylamino-4(3H)-pyrimidinone 5'-phosphate reductase
   2,5-diamino-6-(5-phospho-D-ribosylamino)pyrimidin-4(3H)-one + NADH + H+ -> 2,5-diamino-6-(5-phospho-D-ribitylamino)pyrimidin-4(3H)-one + NAD+  (cytosol)
   Genes: P_littoralis_Contig17_193_1

8. 2,5-diamino-6-(5-phosphoribitylamino)pyrimidin-4(3H)-one deaminase
   H+ + 2,5-diamino-6-(5-phospho-D-ribitylamino)pyrimidin-4(3H)-one + H2O -> 5-amino-6-(5-phospho-D-ribitylamino)uracil + ammonium  (cytosol)
   Genes: (P_littoralis_Contig17_193_1) or (P_littoralis_Contig352_37_2) or (P_littoralis_Contig93_27_1)

9. pyrimidine phosphatase
   5-amino-6-(5-phospho-D-ribitylamino)uracil + H2O -> 5-amino-6-(D-ribitylamino)uracil + phosphate  (cytosol)
   Genes: P_littoralis_Contig6_126_2

Subsystem: flavin biosynthesis III (fungi)